Pathway: Amino sugar and nucleotide sugar metabolism - Tianxiuia mixotrophica
KEGG pathway tmix00520
Organism: Tianxiuia mixotrophica (Prokaryotes > Bacteria > Clostridia > Tianxiuia)
Derived from the reference map by orthology, which does not show that the pathway is active here.
Only part of this genome's gene assignments is listed here.
Class: Metabolism > Glycan biosynthesis and metabolism

Reactions:
  UDP-glucose <=> UDP-alpha-D-galactose (R00291, EC 5.1.3.2). Catalysed by UDP-glucose 4-epimerase: galE (ACQ4KW_18720), galE (ACQ4KW_19090).
  D-Glucose => alpha-D-Glucose 6-phosphate. Protein N(pi)-phospho-L-histidine + D-Glucose <=> Protein histidine + alpha-D-Glucose 6-phosphate (R02738, EC 2.7.1.199). Catalysed by glucose PTS system EIICBA or EIICB component: ptsG (ACQ4KW_02440).
